XMP biosynthesis via de novo pathway in Acinetobacter brisouii CIP 110357

Class: Purine metabolism. Proteins placed by automatic annotation (unreviewed entries).

Sub-pathway: XMP from IMP
Step 1 of 1: IMP dehydrogenase (EC 1.1.1.205). Genes: guaB (P255_02454, V2UKH7)
  IMP + NAD(+) + H2O = XMP + NADH + H(+) [RHEA:11708]
